A KEGG organism pathway
Organism: Carex rostrata (bottle sedge) (Eukaryotes > Plants > Monocots > Sedge family)
The steps and any description are KEGG's general ones. This genome's genes are matched to them by orthology.
Only part of this genome's gene assignments is listed here.

Genes:
NFS1 (144569171): cysteine desulfurase [K04487; EC 2.8.1.7]
144563321: cytoplasmic tRNA 2-thiolation protein 1 [K14168; EC 2.7.7.-]

Name of this pathway: Sulfur relay system - Carex rostrata (bottle sedge)
KEGG pathway crot04122
Class: Genetic Information Processing > Folding, sorting and degradation
